2026100.4 (emmamglass/bacterialvaginosis_interactions): Streptomycin biosynthesis
Organism: Gardnerella kenyensis
3 reactions and 3 genes.
The model file names no subsystems; reactions are grouped by the subsystem or pathway that their identifiers have in BiGG, VMH, KEGG or MetaCyc, so a group may be only a fragment of its pathway.
The model names genes by KEGG entries, such as gvh:HMPREF9231_0053. These are probably homologs, not this organism's own genes.

reaction | equation | compartment | EC | gene rule | PMID
Hexokinase | ATP + D-Glucose <=> ADP + H+ + D-glucose-6-phosphate | cytosol | 2.7.1.1, 2.7.1.2 | gvh:HMPREF9231_0053 | -
1D-myo-inositol-3-phosphate lyase (isomerizing) | 6-O-phosphonato-alpha-D-glucopyranose => Inositol 3-phosphate | cytosol | 5.5.1.4 | gva:HMPREF0424_1276 | -
Myo-Inositol-1(Or 4)-Monophosphatase | Inositol 3-phosphate + H2O => Phosphate + L-Inositol | cytosol | 3.1.3.25 | gva:HMPREF0424_0896 | -

Genes: gva:HMPREF0424_0896, gvh:HMPREF9231_0053, gva:HMPREF0424_1276